Lipid IV(A) biosynthesis in Oryza sativa Indica Group

Class: Glycolipid biosynthesis. Proteins placed by automatic annotation (unreviewed entries).

Sub-pathway: lipid IV(A) from (3R)-3-hydroxytetradecanoyl-[acyl-carrier-protein] and UDP-N-acetyl-alpha-D-glucosamine
Step 2 of 6: UDP-3-O-acyl-N-acetylglucosamine deacetylase (EC 3.5.1.108). Genes: OsI_10578 (B8AJN6)
  a UDP-3-O-[(3R)-3-hydroxyacyl]-N-acetyl-alpha-D-glucosamine + H2O = a UDP-3-O-[(3R)-3-hydroxyacyl]-alpha-D-glucosamine + acetate [RHEA:67816]

Not placed at a step:
Other members. Genes: OsI_24572 (B8B6I3)
